# Ammecr1
Organism: Rattus norvegicus (translated from human by orthology)
Evidence: text mining, prediction, high-throughput screens or automatic expansion of pathway diagrams; not curated as such by hand
Identifier: D3ZBY1

Text-mined or predicted regulation:
Esr1 regulates transcription of Ammecr1 [HTRIdb, PAZAR, DoRothEA confidence D; PMID 18414489]
Transcription factors without a cited paper, each regulates transcription of Ammecr1: Fos, Foxa1 [PAZAR, DoRothEA confidence D]